Oxidative phosphorylation - Acinetobacter portensis
KEGG pathway apot00190
Organism: Acinetobacter portensis (Prokaryotes > Bacteria > other Gammaproteobacteria > Acinetobacter)
Projected from a reference pathway through KEGG orthologs, so not all of it need apply to this organism.
Class: Metabolism > Energy metabolism

Reactions:
- Succinate + Quinone => Fumarate + Hydroquinone. Quinone + Succinate <=> Hydroquinone + Fumarate (R02164, EC 1.3.5.1). Catalysed by succinate dehydrogenase flavoprotein subunit: MZO21_09070; succinate dehydrogenase iron-sulfur subunit: MZO21_09065; succinate dehydrogenase cytochrome b subunit: sdhC (MZO21_09080); succinate dehydrogenase membrane anchor subunit: sdhD (MZO21_09075).
- Ubiquinone + NADH + H+ => Ubiquinol + NAD+. Ubiquinone + NADH + H+ + 4 H+ <=> Ubiquinol + NAD+ + 4 H+ (R11945, EC 7.1.1.2). Catalysed by NADH-quinone oxidoreductase subunit A: ndhC (MZO21_03445); NADH-quinone oxidoreductase subunit B: MZO21_03450; NADH-quinone oxidoreductase subunit E: nuoE (MZO21_03460); NADH-quinone oxidoreductase subunit F: nuoF (MZO21_03465); NADH-quinone oxidoreductase subunit G: nuoG (MZO21_03470); NADH-quinone oxidoreductase subunit H: nuoH (MZO21_03475); NADH-quinone oxidoreductase subunit I: nuoI (MZO21_03480); NADH-quinone oxidoreductase subunit J: nuoJ (MZO21_03485); NADH-quinone oxidoreductase subunit K: nuoK (MZO21_03490); NADH-quinone oxidoreductase subunit L: nuoL (MZO21_03495); NADH-quinone oxidoreductase subunit M: nuoM (MZO21_03500); NADH-quinone oxidoreductase subunit N: nuoN (MZO21_03505); NADH-quinone oxidoreductase subunit C/D: nuoC (MZO21_03455).

Other genes on the map:
- cyoE (MZO21_05705): heme o synthase [K02257; EC 2.5.1.141]
- cyoD (MZO21_05710): cytochrome o ubiquinol oxidase subunit IV [K02300]
- cyoC (MZO21_05715): cytochrome o ubiquinol oxidase subunit III [K02299]
- cyoB (MZO21_05720): cytochrome o ubiquinol oxidase subunit I [K02298; EC 7.1.1.3]
- cyoA (MZO21_05725): ubiquinol oxidase subunit II [K02297; EC 7.1.1.3]
- MZO21_06545: cytochrome ubiquinol oxidase subunit I [K00425; EC 7.1.1.7]
- cydB (MZO21_06550): cytochrome d ubiquinol oxidase subunit II [K00426; EC 7.1.1.7]
- cydX (MZO21_06555): cytochrome bd-I oxidase subunit CydX [K00424; EC 7.1.1.7]
- atpA (MZO21_11960): F0F1 ATP synthase subunit alpha [K02111; EC 7.1.2.2, 7.2.2.1]
- atpD (MZO21_11950): F0F1 ATP synthase subunit beta [K02112; EC 7.1.2.2, 7.2.2.1]
- atpG (MZO21_11955): F0F1 ATP synthase subunit gamma [K02115]
- MZO21_11965: F0F1 ATP synthase subunit delta [K02113]
- MZO21_11945: F0F1 ATP synthase subunit epsilon [K02114]
- atpB (MZO21_11980): F0F1 ATP synthase subunit A [K02108]
- MZO21_11970: F0F1 ATP synthase subunit B [K02109]
- atpE (MZO21_11975): F0F1 ATP synthase subunit C [K02110]
- ppa (MZO21_11750): inorganic diphosphatase [K01507; EC 3.6.1.1]
- ppk1 (MZO21_03960): polyphosphate kinase 1 [K00937; EC 2.7.4.1]

Modules complete in this genome:
- Cytochrome bd ubiquinol oxidase (M00153)
- NADH:quinone oxidoreductase, prokaryotes (M00144)
- Succinate dehydrogenase, prokaryotes (M00149)
- Cytochrome o ubiquinol oxidase (M00417)
- F-type ATPase, prokaryotes and chloroplasts (M00157)
